Non-phosphorylated Entner-Doudoroff pathway in Kovacikia minuta CCNUW1

Genome GCF_020091585.1 (Cyanobacteriota); 9 of 11 orthologous groups present.

- Gdh, Glucose 1-dehydrogenase (COG1063; EC 1.1.1.47): K9N68_RS21370 (WP_224340377.1, 348 aa), K9N68_RS25340 (WP_225938600.1, 395 aa), K9N68_RS25475 (WP_224341078.1, 365 aa)
  (1) D-glucose + NADP(+) = D-glucono-1,5-lactone + NADPH + H(+). (2) D-glucose + NAD(+) = D-glucono-1,5-lactone + NADH + H(+)
- Gld, Glucose 1-dehydrogenase (COG2303; EC 1.1.5.9): K9N68_RS16670 (WP_224345349.1, 504 aa), K9N68_RS16680 (WP_224345351.1, 524 aa), K9N68_RS35145 (WP_224346420.1, 551 aa)
  a quinone + D-glucose = D-glucono-1,5-lactone + a quinol
- Gnl, Gluconolactonase (COG3386; EC 3.1.1.17): K9N68_RS13850 (WP_224344868.1, 523 aa), K9N68_RS21725 (WP_224340432.1, 541 aa), K9N68_RS38050 (WP_224346017.1, 292 aa), K9N68_RS41150 (WP_224344777.1, 180 aa)
  D-glucono-1,5-lactone + H2O = D-gluconate + H(+)
- GntK, Gluconate kinase (COG3265; EC 2.7.1.12): K9N68_RS25430 (WP_224341069.1, 163 aa)
  D-gluconate + ATP = 6-phospho-D-gluconate + ADP + H(+)
- GntF, Gluconate kinase (COG1070; EC 2.7.1.12): K9N68_RS14940 (WP_224345051.1, 486 aa), K9N68_RS16130 (WP_224345253.1, 428 aa)
  D-gluconate + ATP = 6-phospho-D-gluconate + ADP + H(+)
- Gad, Gluconate dehydratase (COG4948; EC 4.2.1.39): K9N68_RS24220 (WP_224340864.1, 361 aa)
  D-gluconate = 2-dehydro-3-deoxy-D-gluconate + H2O
- CutA, Glyceraldehyde dehydrogenase large chain (COG1529; EC 1.2.99.8): K9N68_RS16510 (WP_224345319.1, 705 aa)
  D-glyceraldehyde + A + H2O = (R)-glycerate + AH2 + H(+)
- CutB, Glyceraldehyde dehydrogenase medium chain (COG1319; EC 1.2.99.8): K9N68_RS16515 (WP_224345320.1, 329 aa), K9N68_RS31835 (WP_224342157.1, 278 aa)
  D-glyceraldehyde + A + H2O = (R)-glycerate + AH2 + H(+)
- CutC, Glyceraldehyde dehydrogenase small chain (COG2080; EC 1.2.99.8): K9N68_RS16520 (WP_224345321.1, 241 aa)
  D-glyceraldehyde + A + H2O = (R)-glycerate + AH2 + H(+)
Not found in this genome: GckA (COG2379), GarK (COG1929)
